EMBL GEMs Kitasatospora purpeofusca NRRL B 1817: Membrane Lipid Metabolism
Organism: Kitasatospora purpeofusca NRRL B 1817
51 reactions and 37 genes.
The model file names no subsystems; reactions are grouped by the subsystem or pathway that their identifiers have in BiGG, VMH, KEGG or MetaCyc, so a group may be only a fragment of its pathway.

1. Acyl-CoA dehydrogenase (butanoyl-CoA), EC 1.3.99.3
   Butanoyl-CoA + Flavin adenine dinucleotide oxidized <-> Crotonoyl-CoA + Flavin adenine dinucleotide reduced  (cytosol)
   Genes: WP_030391662.1 or WP_030392286.1 or WP_030394034.1 or WP_030396364.1 or WP_030398302.1 or WP_030398680.1 or WP_078880353.1

2. 3-hydroxyacyl-CoA dehydratase (3-hydroxybutanoyl-CoA), EC 4.2.1.55
   (S)-3-Hydroxybutanoyl-CoA <-> Crotonoyl-CoA + H2O  (cytosol)
   Genes: WP_030391862.1 or WP_030395005.1 or WP_030397157.1 or WP_030398278.1 or WP_078880162.1

3. Acyl-CoA dehydrogenase (hexanoyl-CoA), EC 1.3.99.3
   Flavin adenine dinucleotide oxidized + Hexanoyl-CoA (n-C6:0CoA) <-> Flavin adenine dinucleotide reduced + Trans-Hex-2-enoyl-CoA  (cytosol)
   Genes: WP_030391662.1 or WP_030392286.1 or WP_030394034.1 or WP_030396364.1 or WP_030398302.1 or WP_030398680.1 or WP_078880353.1

4. 3-hydroxyacyl-CoA dehydratase (3-hydroxyhexanoyl-CoA), EC 4.2.1.74
   (S)-3-Hydroxyhexanoyl-CoA <-> H2O + Trans-Hex-2-enoyl-CoA  (cytosol)
   Genes: WP_030391862.1 or WP_030395005.1 or WP_030397157.1 or WP_030398278.1 or WP_078880162.1

5. Acyl-CoA dehydrogenase (octanoyl-CoA), EC 1.3.99.3
   Flavin adenine dinucleotide oxidized + Octanoyl-CoA (n-C8:0CoA) <-> Flavin adenine dinucleotide reduced + Trans-Oct-2-enoyl-CoA  (cytosol)
   Genes: WP_030391662.1 or WP_030392286.1 or WP_030394034.1 or WP_030398302.1 or WP_030398680.1 or WP_078880353.1

6. 3-hydroxyacyl-CoA dehydratase (3-hydroxyoctanoyl-CoA), EC 4.2.1.74
   (S)-3-Hydroxyoctanoyl-CoA <-> H2O + Trans-Oct-2-enoyl-CoA  (cytosol)
   Genes: WP_030391862.1 or WP_030395005.1 or WP_030397157.1 or WP_030398278.1 or WP_078880162.1

7. Acyl-CoA dehydrogenase (dodecanoyl-CoA), EC 1.3.99.3
   Dodecanoyl-CoA (n-C12:0CoA) + Flavin adenine dinucleotide oxidized -> Trans-Dodec-2-enoyl-CoA + Flavin adenine dinucleotide reduced  (cytosol)
   Genes: WP_030391662.1 or WP_030392286.1 or WP_030394034.1 or WP_030398302.1 or WP_030398680.1 or WP_078880353.1

8. 3-hydroxyacyl-CoA dehydratase (3-hydroxydodecanoyl-CoA), EC 4.2.1.74
   (S)-3-Hydroxydodecanoyl-CoA <-> Trans-Dodec-2-enoyl-CoA + H2O  (cytosol)
   Genes: WP_030391862.1 or WP_030395005.1 or WP_030397157.1 or WP_030398278.1 or WP_078880162.1

9. Acyl-CoA dehydrogenase (tetradecanoyl-CoA), EC 1.3.99.3
   Flavin adenine dinucleotide oxidized + Tetradecanoyl-CoA (n-C14:0CoA) <-> Flavin adenine dinucleotide reduced + Trans-Tetradec-2-enoyl-CoA  (cytosol)
   Genes: WP_030391662.1 or WP_030392286.1 or WP_030394034.1 or WP_030398302.1 or WP_030398680.1 or WP_078880353.1

10. 3-cis-2-trans-enoyl-CoA isomerase, EC 5.3.3.8
   Tetradecenoyl-CoA (n-C14:1CoA) <-> Trans-Tetradec-2-enoyl-CoA  (cytosol)
   Genes: WP_030397157.1 or WP_030398278.1 or WP_078880162.1

11. 3-hydroxyacyl-CoA dehydratase (3-hydroxytetradecanoyl-CoA), EC 4.2.1.74
   (S)-3-Hydroxytetradecanoyl-CoA <-> H2O + Trans-Tetradec-2-enoyl-CoA  (cytosol)
   Genes: WP_030391862.1 or WP_030395005.1 or WP_030397157.1 or WP_030398278.1 or WP_078880162.1

12. Acyl-CoA dehydrogenase (octadecanoyl-CoA)
   Flavin adenine dinucleotide oxidized + Stearoyl-CoA (n-C18:0CoA) <-> Flavin adenine dinucleotide reduced + Trans-Octadec-2-enoyl-CoA  (cytosol)
   Genes: WP_030391662.1 or WP_030392286.1 or WP_030394034.1 or WP_030398302.1 or WP_030398680.1 or WP_078880353.1

13. 3-cis-2-trans-enoyl-CoA isomerase, EC 5.3.3.8
   Octadecenoyl-CoA (n-C18:1CoA) <-> Trans-Octadec-2-enoyl-CoA  (cytosol)
   Genes: WP_030397157.1 or WP_030398278.1 or WP_078880162.1

14. 3-hydroxyacyl-CoA dehydratase (3-hydroxyoctadecanoyl-CoA), EC 4.2.1.134
   (S)-3-Hydroxyoctadecanoyl-CoA <-> H2O + Trans-Octadec-2-enoyl-CoA  (cytosol)
   Genes: WP_030395005.1 or WP_030397157.1 or WP_030398278.1 or WP_078880162.1

15. 3-cis-2-trans-enoyl-CoA isomerase, EC 5.3.3.8
   Hexadecenoyl-CoA (n-C16:1CoA) <-> Trans-Hexadec-2-enoyl-CoA  (cytosol)
   Genes: WP_030397157.1 or WP_030398278.1 or WP_078880162.1

16. Acyl-CoA dehydrogenase (hexadecanoyl-CoA), EC 1.3.99.3
   Flavin adenine dinucleotide oxidized + Palmitoyl-CoA (n-C16:0CoA) <-> Flavin adenine dinucleotide reduced + Trans-Hexadec-2-enoyl-CoA  (cytosol)
   Genes: WP_030391662.1 or WP_030392286.1 or WP_030394034.1 or WP_030398302.1 or WP_030398680.1 or WP_078880353.1

17. 3-hydroxyacyl-CoA dehydratase (3-hydroxyhexadecanoyl-CoA), EC 4.2.1.74
   (S)-3-Hydroxyhexadecanoyl-CoA <-> H2O + Trans-Hexadec-2-enoyl-CoA  (cytosol)
   Genes: WP_030391862.1 or WP_030395005.1 or WP_030397157.1 or WP_030398278.1 or WP_078880162.1

18. Acetyl-CoA C-acetyltransferase, EC 2.3.1.9
   2 Acetyl-CoA <-> Acetoacetyl-CoA + Coenzyme A  (cytosol)
   Genes: WP_030391167.1 or WP_030392110.1 or WP_030392761.1 or OG715_RS29725 or WP_030397044.1

19. 3-hydroxyacyl-CoA dehydrogenase (acetoacetyl-CoA), EC 1.1.1.35
   Acetoacetyl-CoA + H+ + Nicotinamide adenine dinucleotide - reduced <-> (S)-3-Hydroxybutanoyl-CoA + Nicotinamide adenine dinucleotide  (cytosol)
   Genes: WP_030392774.1 or WP_030395005.1 or WP_030397160.1

20. 3-hydroxyacyl-CoA dehydrogenase (acetoacetyl-CoA), EC 1.1.1.35
   (S)-3-Hydroxybutanoyl-CoA + Nicotinamide adenine dinucleotide -> Acetoacetyl-CoA + H+ + Nicotinamide adenine dinucleotide - reduced  (cytosol)
   Genes: WP_030395005.1

21. 3-ketoacyl-CoA thiolase, EC 2.3.1.9
   Acetoacetyl-CoA + Coenzyme A -> 2 Acetyl-CoA  (cytosol)
   Genes: OG715_RS29725 or WP_030397044.1

22. Acetyl-CoA C-acyltransferase (butanoyl-CoA) (r), EC 2.3.1.9
   Acetyl-CoA + Butanoyl-CoA <-> 3-Oxohexanoyl-CoA + Coenzyme A  (cytosol)
   Genes: WP_030391167.1 or OG715_RS29725 or WP_030397044.1

23. 3-hydroxyacyl-CoA dehydrogenase (3-oxohexanoyl-CoA), EC 1.1.1.35
   3-Oxohexanoyl-CoA + H+ + Nicotinamide adenine dinucleotide - reduced <-> (S)-3-Hydroxyhexanoyl-CoA + Nicotinamide adenine dinucleotide  (cytosol)
   Genes: WP_030392774.1 or WP_030395005.1 or WP_030397160.1

24. 3-hydroxyacyl-CoA dehydrogenase (3-oxohexanoyl-CoA), EC 1.1.1.35
   (S)-3-Hydroxyhexanoyl-CoA + Nicotinamide adenine dinucleotide -> 3-Oxohexanoyl-CoA + H+ + Nicotinamide adenine dinucleotide - reduced  (cytosol)
   Genes: WP_030395005.1

25. Acetyl-CoA C-acyltransferase (hexanoyl-CoA) (r), EC 2.3.1.9
   Acetyl-CoA + Hexanoyl-CoA (n-C6:0CoA) <-> 3-Oxooctanoyl-CoA + Coenzyme A  (cytosol)
   Genes: WP_030391167.1 or OG715_RS29725 or WP_030397044.1

26. 3-hydroxyacyl-CoA dehydrogenase (3-oxooctanoyl-CoA), EC 1.1.1.35
   3-Oxooctanoyl-CoA + H+ + Nicotinamide adenine dinucleotide - reduced <-> (S)-3-Hydroxyoctanoyl-CoA + Nicotinamide adenine dinucleotide  (cytosol)
   Genes: WP_030392774.1 or WP_030395005.1 or WP_030397160.1

27. 3-hydroxyacyl-CoA dehydrogenase (3-oxooctanoyl-CoA), EC 1.1.1.35
   (S)-3-Hydroxyoctanoyl-CoA + Nicotinamide adenine dinucleotide -> 3-Oxooctanoyl-CoA + H+ + Nicotinamide adenine dinucleotide - reduced  (cytosol)
   Genes: WP_030395005.1

28. Acetyl-CoA C-acyltransferase (octanoyl-CoA) (r), EC 2.3.1.9
   Acetyl-CoA + Octanoyl-CoA (n-C8:0CoA) <-> 3-Oxodecanoyl-CoA + Coenzyme A  (cytosol)
   Genes: WP_030391167.1 or OG715_RS29725 or WP_030397044.1

29. 3-hydroxyacyl-CoA dehydrogenase (3-oxodecanoyl-CoA), EC 1.1.1.35
   3-Oxodecanoyl-CoA + H+ + Nicotinamide adenine dinucleotide - reduced <-> (S)-3-Hydroxydecanoyl-CoA + Nicotinamide adenine dinucleotide  (cytosol)
   Genes: WP_030392774.1 or WP_030395005.1 or WP_030397160.1

30. 3-hydroxyacyl-CoA dehydratase (3-hydroxydecanoyl-CoA), EC 4.2.1.74
   (S)-3-Hydroxydecanoyl-CoA <-> Trans-Dec-2-enoyl-CoA + H2O  (cytosol)
   Genes: WP_030391862.1 or WP_030395005.1 or WP_030397157.1 or WP_030398278.1 or WP_078880162.1

31. Acyl-CoA dehydrogenase (decanoyl-CoA), EC 1.3.99.3
   Decanoyl-CoA (n-C10:0CoA) + Flavin adenine dinucleotide oxidized <-> Trans-Dec-2-enoyl-CoA + Flavin adenine dinucleotide reduced  (cytosol)
   Genes: WP_030391662.1 or WP_030392286.1 or WP_030394034.1 or WP_030398302.1 or WP_030398680.1 or WP_078880353.1

32. 3-hydroxyacyl-CoA dehydrogenase (3-oxodecanoyl-CoA), EC 1.1.1.35
   (S)-3-Hydroxydecanoyl-CoA + Nicotinamide adenine dinucleotide -> 3-Oxodecanoyl-CoA + H+ + Nicotinamide adenine dinucleotide - reduced  (cytosol)
   Genes: WP_030395005.1

33. Acetyl-CoA C-acyltransferase (dodecanoyl-CoA) (r), EC 2.3.1.9
   Acetyl-CoA + Dodecanoyl-CoA (n-C12:0CoA) <-> 3-Oxotetradecanoyl-CoA + Coenzyme A  (cytosol)
   Genes: WP_030391167.1 or OG715_RS29725

34. 3-hydroxyacyl-CoA dehydrogenase (3-oxotetradecanoyl-CoA), EC 1.1.1.35
   3-Oxotetradecanoyl-CoA + H+ + Nicotinamide adenine dinucleotide - reduced <-> (S)-3-Hydroxytetradecanoyl-CoA + Nicotinamide adenine dinucleotide  (cytosol)
   Genes: WP_030392774.1 or WP_030395005.1 or WP_030397160.1

35. 3-hydroxyacyl-CoA dehydrogenase (3-oxotetradecanoyl-CoA), EC 1.1.1.35
   (S)-3-Hydroxytetradecanoyl-CoA + Nicotinamide adenine dinucleotide -> 3-Oxotetradecanoyl-CoA + H+ + Nicotinamide adenine dinucleotide - reduced  (cytosol)
   Genes: WP_030395005.1

36. Acetyl-CoA C-acyltransferase (tetradecanoyl-CoA) (r), EC 2.3.1.9
   Acetyl-CoA + Tetradecanoyl-CoA (n-C14:0CoA) <-> 3-Oxohexadecanoyl-CoA + Coenzyme A  (cytosol)
   Genes: WP_030391167.1 or OG715_RS29725 or WP_030397044.1

37. 3-hydroxyacyl-CoA dehydrogenase (3-oxohexadecanoyl-CoA), EC 1.1.1.35
   3-Oxohexadecanoyl-CoA + H+ + Nicotinamide adenine dinucleotide - reduced <-> (S)-3-Hydroxyhexadecanoyl-CoA + Nicotinamide adenine dinucleotide  (cytosol)
   Genes: WP_030392774.1 or WP_030395005.1 or WP_030397160.1

38. 3-hydroxyacyl-CoA dehydrogenase (3-oxohexadecanoyl-CoA), EC 1.1.1.35
   (S)-3-Hydroxyhexadecanoyl-CoA + Nicotinamide adenine dinucleotide -> 3-Oxohexadecanoyl-CoA + H+ + Nicotinamide adenine dinucleotide - reduced  (cytosol)
   Genes: WP_030395005.1

39. Acetyl-CoA acyltransferase (hexadecanoyl-CoA), (r)
   3-Oxooctadecanoyl-CoA + Coenzyme A <-> Acetyl-CoA + Palmitoyl-CoA (n-C16:0CoA)  (cytosol)
   Genes: WP_030391167.1 or OG715_RS29725 or WP_030397044.1

40. Acetyl-CoA carboxylase, EC 6.4.1.2
   Acetyl-CoA + ATP + Bicarbonate -> ADP + H+ + Malonyl-CoA + Phosphate  (cytosol)
   Genes: WP_030393432.1 and WP_030396347.1

41. Malonyl-CoA-ACP transacylase, EC 2.3.1.86
   Acyl carrier protein + Malonyl-CoA <-> Coenzyme A + Malonyl-[acyl-carrier protein]  (cytosol)
   Genes: WP_030395836.1 or WP_030396945.1 or WP_078879934.1

42. Beta-ketoacyl-ACP synthase, EC 2.3.1.86
   Acetyl-ACP + H+ + Malonyl-[acyl-carrier protein] -> Acyl carrier protein + Acetoacetyl-ACP + CO2  (cytosol)
   Genes: WP_030393196.1 or WP_030393199.1 or WP_030393841.1 or WP_030395381.1 or WP_030395834.1 or WP_051755974.1 or (WP_030395834.1 and WP_051754943.1)

43. Acetyl-CoA ACP transacylase, EC 2.3.1.86
   Acyl carrier protein + Acetyl-CoA <-> Acetyl-ACP + Coenzyme A  (cytosol)
   Genes: WP_030393196.1 or WP_030393841.1 or WP_030395381.1 or WP_030395834.1 or WP_051754943.1 or WP_051755974.1 or (OG715_RS15135 and WP_030393183.1)

44. Beta-ketoacyl-ACP synthase (2), EC 2.3.1.180
   Acetyl-CoA + H+ + Malonyl-[acyl-carrier protein] -> Acetoacetyl-ACP + CO2 + Coenzyme A  (cytosol)
   Genes: WP_030393183.1 or WP_030393196.1 or WP_030393841.1 or WP_030395834.1 or WP_051755974.1 or (WP_030395834.1 and WP_051754943.1)

45. 3-hydroxy-myristoyl-ACP synthesis
   Dodecanoyl-ACP (n-C12:0ACP) + 2 H+ + Malonyl-[acyl-carrier protein] + Nicotinamide adenine dinucleotide phosphate - reduced -> (R)-3-Hydroxytetradecanoyl-[acyl-carrier protein] + Acyl carrier protein + CO2 + Nicotinamide adenine dinucleotide phosphate  (cytosol)
   Genes: (WP_030392182.1 and WP_030395834.1) or (WP_030395408.1 and WP_030395834.1 and WP_051754943.1) or (WP_030395834.1 and WP_030396514.1 and WP_051754943.1) or (WP_030395834.1 and WP_051741829.1 and WP_051754943.1)

46. Malonyl-ACP decarboxylase, EC 4.1.1.87
   H+ + Malonyl-[acyl-carrier protein] -> Acetyl-ACP + CO2  (cytosol)
   Genes: WP_030393196.1 or WP_030393841.1 or WP_030395834.1 or WP_051755974.1

47. Acetyl-CoA C-acyltransferase (decanoyl-CoA) (r), EC 2.3.1.9
   3-Oxododecanoyl-CoA + Coenzyme A -> Acetyl-CoA + Decanoyl-CoA (n-C10:0CoA)  (cytosol)
   Genes: WP_030391167.1 or OG715_RS29725

48. 3-hydroxyacyl-CoA dehydrogenase (3-oxododecanoyl-CoA), EC 1.1.1.35
   3-Oxododecanoyl-CoA + H+ + Nicotinamide adenine dinucleotide - reduced <-> (S)-3-Hydroxydodecanoyl-CoA + Nicotinamide adenine dinucleotide  (cytosol)
   Genes: WP_030392774.1 or WP_030395005.1 or WP_030397160.1

49. 3-hydroxyacyl-CoA dehydrogenase (3-oxododecanoyl-CoA), EC 1.1.1.35
   (S)-3-Hydroxydodecanoyl-CoA + Nicotinamide adenine dinucleotide -> 3-Oxododecanoyl-CoA + H+ + Nicotinamide adenine dinucleotide - reduced  (cytosol)
   Genes: WP_030395005.1

50. 3-hydroxyacyl-CoA dehydrogenase (3-oxooctadecanoyl-CoA), peroxisomal, EC 1.1.1.35
   3-Oxooctadecanoyl-CoA + H+ + Nicotinamide adenine dinucleotide - reduced <-> (S)-3-Hydroxyoctadecanoyl-CoA + Nicotinamide adenine dinucleotide  (cytosol)
   Genes: WP_030392774.1 or WP_030395005.1 or WP_030397160.1

51. 3-hydroxyacyl-CoA dehydrogenase (3-oxooctadecanoyl-CoA), EC 1.1.1.35
   (S)-3-Hydroxyoctadecanoyl-CoA + Nicotinamide adenine dinucleotide -> 3-Oxooctadecanoyl-CoA + H+ + Nicotinamide adenine dinucleotide - reduced  (cytosol)
   Genes: WP_030395005.1

Genes: WP_030391167.1, WP_030392110.1, WP_030392761.1, OG715_RS29725, WP_030397044.1, WP_030393432.1, WP_030396347.1, WP_030391662.1, WP_030392286.1, WP_030394034.1, WP_030396364.1, WP_030398302.1, WP_030398680.1, WP_078880353.1, WP_030393196.1, WP_030393841.1, WP_030395381.1, WP_030395834.1, WP_051754943.1, WP_051755974.1, OG715_RS15135, WP_030393183.1, WP_030397157.1, WP_030398278.1, WP_078880162.1, WP_030391862.1, WP_030395005.1, WP_030392774.1, WP_030397160.1, WP_030393199.1, WP_030392182.1, WP_030395408.1, WP_030396514.1, WP_051741829.1, WP_030395836.1, WP_030396945.1, WP_078879934.1